Cell cycle organisation > mitosis and meiosis > metaphase to anaphase transition > Anaphase-Promoting Complex/Cyclosome (APC/C)-dependent ubiquitination > APC/C E3 ubiquitin protein ligase complex > arc lamp subcomplex > component APC6
Beta vulgaris, MapMan bin assignment (PLAZA 5.0)

Identifier: 13.3.3.1.1.2.2
Parent bin: Cell cycle organisation > mitosis and meiosis > metaphase to anaphase transition > Anaphase-Promoting Complex/Cyclosome (APC/C)-dependent ubiquitination > APC/C E3 ubiquitin protein ligase complex > arc lamp subcomplex

Genes assigned to this bin (1):
- EL10Ac4g08361
